Path2Models BMID000000141541: Ubiquinone and other terpenoid-quinone biosynthesis
Organism: Drosophila willistoni
20 reactions and 11 genes.
The model assigns no subsystems; reactions are grouped by the KEGG pathway of their KEGG reaction, so a group may be only a fragment of its pathway. Arrows are two-way because the pipeline did not curate directions.

1. S-adenosyl-L-methionine:3-Polyprenyl-4,5-dihydroxylate 5-O-methyltransferase (MNXR60915_i), EC 2.1.1.114
   S-adenosyl-L-homocysteine + 3-Polyprenyl-4-hydroxy-5-methoxybenzoate <=> S-adenosyl-L-methionine + 3-Polyprenyl-4,5-dihydroxybenzoate  (intracellular)
   Genes: Coq3 [Dwil_GK21052]

2. S-adenosyl-L-methionine:3-hexaprenyl-4,5-dihydroxylate O-methyltransferase (MNXR15764_i), EC 2.1.1.114
   H(+) + S-adenosyl-L-homocysteine + 3-all-trans-hexaprenyl-4-hydroxy-5-methoxybenzoate <=> S-adenosyl-L-methionine + 3-all-trans-hexaprenyl-4,5-dihydroxybenzoate  (intracellular)
   Genes: Coq3 [Dwil_GK21052]

3. R08774 (MNXR60917_i), EC 2.1.1.201
   S-adenosyl-L-homocysteine + 2-Polyprenyl-3-methyl-6-methoxy-1,4-benzoquinone <=> S-adenosyl-L-methionine + 2-Polyprenyl-6-methoxy-1,4-benzoquinone  (intracellular)
   Genes: Coq5 [Dwil_GK16503]

4. R08773 (MNXR18374_i), EC 1.14.13.-
   H2O + 2-Polyprenyl-6-methoxy-1,4-benzoquinone <=> dioxygen + 2-Polyprenyl-6-methoxyphenol  (intracellular)
   Genes: Coq6 [Dwil_GK14906]

5. 4-Hydroxyphenylpyruvate:oxygen oxidoreductase (hydroxylating,decarboxylating) (MNXR120_i), EC 1.13.11.27
   CO(2) + homogentisate <=> 3-(4-hydroxyphenyl)pyruvate + dioxygen  (intracellular)
   Genes: LOC6646374 [Dwil_GK12342]

6. L-tyrosine:2-oxoglutarate aminotransferase (MNXR32524_i), EC 2.6.1.1, 2.6.1.5, 2.6.1.57, 2.6.1.9
   2-oxoglutarate + L-tyrosine zwitterion <=> 3-(4-hydroxyphenyl)pyruvate + L-glutamate  (intracellular)
   Genes: Tat [Dwil_GK20156] or Got1 [Dwil_GK21961] or Got2 [Dwil_GK24813]

7. R04982 (MNXR15863_i), EC 1.14.13.-
   H2O + 2-hexaprenyl-6-methoxy-1,4-benzoquinone <=> dioxygen + 2-hexaprenyl-6-methoxyphenol  (intracellular)
   Genes: Coq6 [Dwil_GK14906]

8. R08775 (MNXR60918_i), EC 1.14.13.-
   H2O + NADP(+) + 2-Polyprenyl-3-methyl-5-hydroxy-6-methoxy-1,4-benzoquinone <=> H(+) + dioxygen + NADPH + 2-Polyprenyl-3-methyl-6-methoxy-1,4-benzoquinone  (intracellular)
   Genes: Coq7 [Dwil_GK25105]

9. R04984 (MNXR59753_i), EC 1.14.13.-
   H(+) + H2O + NADP(+) + 2-Hexaprenyl-3-methyl-5-hydroxy-6-methoxy-1,4-benzoquinone <=> H(+) + dioxygen + NADPH + 2-Hexaprenyl-3-methyl-6-methoxy-1,4-benzoquinone  (intracellular)
   Genes: Coq7 [Dwil_GK25105]

10. R04983 (MNXR59752_i), EC 2.1.1.201
   H(+) + S-adenosyl-L-homocysteine + 2-Hexaprenyl-3-methyl-6-methoxy-1,4-benzoquinone <=> S-adenosyl-L-methionine + 2-hexaprenyl-6-methoxy-1,4-benzoquinone  (intracellular)
   Genes: Coq5 [Dwil_GK16503]

11. R08781 (MNXR60921_i), EC 2.1.1.114, 2.1.1.64
   S-adenosyl-L-homocysteine + Ubiquinone <=> S-adenosyl-L-methionine + 2-Polyprenyl-3-methyl-5-hydroxy-6-methoxy-1,4-benzoquinone  (intracellular)
   Genes: Coq3 [Dwil_GK21052]

12. S-adenosyl-L-methionine:2-hexaprenyl-3-methyl-5-hydroxy-6-methoxy-1,4-benzoquinone 3-O-methyltransferase (MNXR59338_i), EC 2.1.1.114
   Ubiquinone-6 + S-adenosyl-L-homocysteine <=> S-adenosyl-L-methionine + 2-Hexaprenyl-3-methyl-5-hydroxy-6-methoxy-1,4-benzoquinone  (intracellular)
   Genes: Coq3 [Dwil_GK21052]

13. S-adenosyl-L-methionine:2-nonaprenyl-3-methyl-5-hydroxy-6-methoxy-1,4-benzoquinone 3-O-methyltransferase (MNXR60376_i), EC 2.1.1.64
   H(+) + S-adenosyl-L-homocysteine + Ubiquinone-9 <=> S-adenosyl-L-methionine + 3-demethylubiquinone-9  (intracellular)
   Genes: Coq3 [Dwil_GK21052]

14. peptidyl-glutamate 4-carboxylase (2-methyl-3-phytyl-1,4-naphthoquinone-epoxidizing) (MNXR59796_i), EC 4.1.1.90
   H2O + 2,3-epoxyphylloquinone + Gla protein <=> CO(2) + phyllohydroquinone + dioxygen + Gla protein precursor  (intracellular)
   Genes: LOC6646452 [Dwil_GK23671]

15. peptidyl-glutamate 4-carboxylase (menaquinone-epoxidizing) (MNXR61292_i), EC 4.1.1.90
   H2O + Gla protein + 2,3-Epoxymenaquinone <=> CO(2) + dioxygen + Menaquinol + Gla protein precursor  (intracellular)
   Genes: LOC6646452 [Dwil_GK23671]

16. menaquinone:oxidized-dithiothreitol oxidoreductase (MNXR61293_i), EC 1.1.4.1
   H2O + (4R,5R)-1,2-dithiane-4,5-diol + Menaquinone <=> L-1,4-dithiothreitol + 2,3-Epoxymenaquinone  (intracellular)
   Genes: Vkor [Dwil_GK19102]

17. 2-methyl-3-phytyl-1,4-naphthoquinone:oxidized-dithiothreitol oxidoreductase (MNXR59488_i), EC 1.1.4.1
   Phylloquinone + H2O + (4R,5R)-1,2-dithiane-4,5-diol <=> L-1,4-dithiothreitol + 2,3-epoxyphylloquinone  (intracellular)
   Genes: Vkor [Dwil_GK19102]

18. Polyisopentenylpyrolinate:4-hydroxybenzoate nonaprenyltransferase (MNXR59756_i), EC 2.5.1.-, 2.5.1.39
   H(+) + diphosphate(3-) + 4-Hydroxy-3-polyprenylbenzoate <=> 4-hydroxybenzoate + all-trans-Polyprenyl diphosphate  (intracellular)
   Genes: Coq2 [Dwil_GK14102]

19. R05616 (MNXR59898_i), EC 2.5.1.-, 2.5.1.39
   all-trans-Hexaprenyl diphosphate + 4-hydroxybenzoate <=> diphosphate(3-) + 3-hexaprenyl-4-hydroxybenzoate  (intracellular)
   Genes: Coq2 [Dwil_GK14102]

20. solanesyl-diphosphate:4-hydroxybenzoate nonaprenyltransferase (MNXR58354_i), EC 2.5.1.39
   H(+) + diphosphate(3-) + nonaprenyl-4-hydroxybenzoate <=> 4-hydroxybenzoate + Solanesyl diphosphate  (intracellular)
   Genes: Coq2 [Dwil_GK14102]

Genes: Coq2, Coq3, LOC6646374, Tat, Got1, Got2, Coq6, Coq5, Coq7, LOC6646452, Vkor